Organism: Desemzia incerta. Proteins placed by automatic annotation (unreviewed entries).

Sub-pathway: (R)-pantoate from 3-methyl-2-oxobutanoate
Step 2 of 2: 2-dehydropantoate 2-reductase (EC 1.1.1.169). Genes: SAMN04488506_1845 (A0A1I5Y9C5)
  (R)-pantoate + NADP(+) = 2-dehydropantoate + NADPH + H(+) [RHEA:16233]

Pathway: (R)-pantothenate biosynthesis (cofactor biosynthesis) in Desemzia incerta.
